(S)-allantoin degradation in Microbispora triticiradicis

Class: Nitrogen metabolism. Proteins placed by automatic annotation (unreviewed entries).

Sub-pathway: (S)-ureidoglycolate from allantoate (aminidohydrolase route)
Step 1 of 1: allantoicase (EC 3.5.3.4). Genes: alc (FED44_30315, A0A5R8YLC8)
  allantoate + H2O = (S)-ureidoglycolate + urea [RHEA:11016]
